Ubiquinone biosynthesis in Photorhabdus laumondii sub laumondii TTO1

Genome GCF_000196155.1 (Gammaproteobacteria); 7 of 9 orthologous groups present.

- UbiC, Chorismate lyase (COG3161; EC 4.1.3.40): PLU_RS21620 (WP_011148468.1, 168 aa)
- UbiA, 4-hydroxybenzoate polyprenyltransferase (COG0382; EC 2.5.1.39): PLU_RS21615 (WP_041380401.1, 284 aa)
- UbiD, 3-polyprenyl-4-hydroxybenzoate decarboxylase catalytic subunit (COG0043; EC 4.1.1.98): PLU_RS21780 (WP_041380405.1, 490 aa)
- UbiX, 3-polyprenyl-4-hydroxybenzoate decarboxylase partner subunit (COG0163; EC 2.5.1.129): PLU_RS15755 (WP_011147374.1, 194 aa)
- UbiH, 2-polyprenyl-6-methoxyphenol hydroxylase (COG0654; EC 1.14.13.240): PLU_RS06535 (WP_011145637.1, 393 aa), PLU_RS06610 (WP_011145645.1, 555 aa), PLU_RS07225 (WP_011145742.1, 540 aa), PLU_RS08755 (WP_011146025.1, 437 aa), PLU_RS11165 (WP_011146486.1, 411 aa), PLU_RS17850 (WP_011147766.1, 406 aa), PLU_RS17855 (WP_011147767.1, 392 aa)
- AarF, Probable protein kinase of UbiI (COG0661): PLU_RS21815 (WP_011148501.1, 545 aa)
- UbiG, 2-polyprenyl-6-hydroxyphenol methylase (COG2227; EC 2.1.1.222): PLU_RS11170 (WP_228957078.1, 323 aa), PLU_RS15185 (WP_011147268.1, 240 aa), PLU_RS18585 (WP_011147883.1, 285 aa)
Not found in this genome: COQ7 (COG2941), COQ4 (COG5031)
